Clusters of the STRING functional association network
Organism: Stutzerimonas balearica DSM 6083

Proline metabolic process: AJE13793.1, proB, AJE16308.1, AJE16309.1, proA, proC
Tyrosine metabolism, and D-amino acid catabolic process: dadA, mtnD, AJE15999.1, hisC-2, phhA, phhB, AJE16659.1, AJE16668.1, AJE16669.1, AJE16670.1, AJE16671.1, AJE17161.1, AJE17271.1
L-phenylalanine catabolic process, and Shikimate metabolic process: AJE16668.1, AJE16669.1, AJE16670.1, AJE16671.1, AJE17161.1
D-amino acid catabolic process, and Novobiocin biosynthesis: dadA, mtnD, AJE15999.1, hisC-2, AJE17271.1
Mixed, incl. Ectoine metabolic process, and Asparaginase activity: AJE14803.1, AJE14804.1, AJE14805.1, AJE14806.1, AJE15646.1, aspA, AJE17169.1, AJE17170.1, AJE17171.1, ectA, AJE17183.1, ectC, AJE17185.1
Mixed, incl. Asparaginase activity, and Fumarase C C-terminus: AJE14803.1, AJE14804.1, AJE14805.1, AJE14806.1, AJE15646.1, aspA, AJE17171.1
Citrate cycle (TCA cycle), and Propanoate metabolism: gabD, AJE13662.1, AJE13931.1, AJE14367.1, AJE14368.1, AJE15022.1, gltA, AJE15041.1, AJE15042.1, sdhA, sdhB, AJE15045.1, AJE15046.1, AJE15047.1, sucC, sucD, AJE15099.1, AJE15100.1, AJE15101.1, AJE15102.1, prpB, AJE15104.1, AJE15105.1, AJE15106.1, AJE15115.1, AJE15371.1, AJE15410.1, AJE15411.1, fumC, AJE15536.1, AJE15644.1, accD, acsA, accA, AJE16047.1, AJE16128.1, AJE16130.1, AJE16131.1, AJE16132.1, AJE16133.1, AJE16176.1, AJE16402.1, ackA, AJE16421.1, AJE16837.1, aceE, AJE16935.1, glcB-2
Citrate cycle (TCA cycle), and Propanoate metabolism: gabD, AJE13662.1, AJE13931.1, AJE14367.1, AJE14368.1, AJE15022.1, gltA, AJE15041.1, AJE15042.1, sdhA, sdhB, AJE15045.1, AJE15046.1, AJE15047.1, sucC, sucD, AJE15115.1, AJE15371.1, AJE15410.1, AJE15411.1, fumC, AJE15536.1, AJE15644.1, accD, acsA, accA, AJE16047.1, AJE16128.1, AJE16130.1, AJE16131.1, AJE16132.1, AJE16133.1, AJE16176.1, AJE16402.1, ackA, AJE16421.1, AJE16837.1, aceE, AJE16935.1, glcB-2
Citrate cycle (TCA cycle), and Pyruvate dehydrogenase activity: gabD, AJE15022.1, gltA, AJE15041.1, AJE15042.1, sdhA, sdhB, AJE15045.1, AJE15046.1, AJE15047.1, sucC, sucD, AJE15115.1, AJE15410.1, AJE15411.1, fumC, AJE15644.1, AJE16128.1, AJE16130.1, AJE16131.1, AJE16132.1, AJE16133.1, AJE16402.1, aceE, AJE16935.1
Citrate cycle (TCA cycle), and Pyruvate dehydrogenase activity: AJE15045.1, AJE15046.1, AJE15047.1, sucC, sucD, AJE15644.1, AJE16128.1, AJE16130.1, AJE16131.1, AJE16132.1, AJE16133.1, aceE, AJE16935.1
Mixed, incl. CoA-ligase, and e3 binding domain: AJE15045.1, AJE15046.1, AJE15047.1, sucC, sucD, aceE, AJE16935.1
Mixed, incl. Pyruvate dehydrogenase activity, and Transketolase, C-terminal domain: AJE16128.1, AJE16130.1, AJE16131.1, AJE16132.1, AJE16133.1
Citrate cycle (TCA cycle): gabD, AJE15022.1, gltA, AJE15041.1, AJE15042.1, sdhA, sdhB, AJE15115.1, AJE15410.1, AJE15411.1, fumC, AJE16402.1
Succinate dehydrogenase activity, and 4Fe-4S dicluster domain: AJE15041.1, AJE15042.1, sdhA, sdhB, AJE16402.1
mRNA 3-UTR binding, and Isocitrate dehydrogenase (NADP+) activity: AJE15022.1, gltA, AJE15115.1, AJE15410.1, AJE15411.1
Propanoate metabolism, and acetyl-CoA hydrolase activity: AJE13662.1, AJE13931.1, AJE14367.1, AJE14368.1, AJE15371.1, AJE15536.1, accD, acsA, accA, AJE16047.1, AJE16176.1, ackA, AJE16421.1, AJE16837.1, glcB-2
acetyl-CoA carboxylase complex, and Acetate metabolic process: AJE14367.1, AJE14368.1, accD, acsA, accA, AJE16047.1, glcB-2
Thymine catabolic process, and adenosylmethionine-8-amino-7-oxononanoate transaminase activity: AJE13662.1, AJE13931.1, AJE15371.1, AJE15536.1, AJE16176.1
Propionate metabolic process, and Isocitrate lyase family: AJE15102.1, prpB, AJE15104.1, AJE15105.1, AJE15106.1
Formate dehydrogenase (NAD+) activity, and Pyruvate metabolism: AJE13606.1, AJE13607.1, AJE13608.1, AJE13609.1, fdhE, selA, AJE13612.1, AJE13987.1, AJE14266.1, ppc, selD, AJE15294.1, AJE15295.1, AJE15296.1, AJE15297.1, AJE15298.1, AJE16027.1, AJE16398.1, mqo, AJE16738.1, AJE16739.1, AJE16827.1, pckA, AJE17176.1, AJE17177.1
Formate dehydrogenase (NAD+) activity, and Pyruvate metabolism: AJE13606.1, AJE13607.1, AJE13608.1, AJE13609.1, fdhE, AJE13987.1, ppc, AJE15294.1, AJE15295.1, AJE15296.1, AJE15297.1, AJE15298.1, AJE16027.1, AJE16398.1, mqo, AJE16827.1, pckA, AJE17176.1, AJE17177.1
Formate dehydrogenase (NAD+) activity, and 4Fe-4S binding domain: AJE13606.1, AJE13607.1, AJE13608.1, AJE13609.1, AJE15295.1, AJE15296.1, AJE15297.1, AJE15298.1
Mixed, incl. Malate dehydrogenase activity, and Phosphoenolpyruvate carboxykinase activity: AJE13987.1, ppc, AJE16398.1, mqo, AJE16827.1, pckA, AJE17176.1, AJE17177.1
Ribosome: rpmB, rpmG, rpsU, rpsT, rpmH
Mixed, incl. Pentose phosphate pathway, and Glycolytic process: AJE13535.1, AJE13565.1, AJE13687.1, gpmI, fbp, rpiA, gapA, AJE14031.1, AJE14103.1, AJE14277.1, AJE14278.1, AJE14279.1, AJE14280.1, AJE14281.1, tpiA, pgi, prs, AJE14830.1, edd, glk, zwf, pgl, AJE14957.1, AJE15245.1, AJE15246.1, AJE15249.1, tal, AJE15607.1, AJE15850.1, glpK, AJE15852.1, glpD-2, eno, AJE15953.1, AJE16507.1, AJE16508.1, AJE16509.1, AJE16510.1, AJE16615.1, AJE16616.1, AJE16617.1, pgl-2, zwf-2, AJE16620.1, AJE16682.1, nudF, AJE16967.1, AJE16988.1, pgk, gapA-2, AJE16993.1, AJE17085.1, zwf-3, AJE17418.1, AJE17419.1, AJE17282.1, AJE17316.1
Pentose phosphate pathway, and Glycolytic process: AJE13535.1, AJE13565.1, AJE13687.1, gpmI, fbp, rpiA, gapA, AJE14031.1, AJE14103.1, AJE14281.1, tpiA, pgi, prs, AJE14830.1, edd, glk, zwf, pgl, AJE14957.1, AJE15245.1, AJE15246.1, AJE15249.1, tal, eno, AJE15953.1, AJE16615.1, AJE16616.1, AJE16617.1, pgl-2, zwf-2, AJE16620.1, AJE16682.1, nudF, AJE16967.1, AJE16988.1, pgk, gapA-2, AJE16993.1, AJE17085.1, zwf-3, AJE17418.1, AJE17419.1, AJE17282.1
Pentose phosphate pathway, and Glycolytic process: AJE13535.1, AJE13565.1, AJE13687.1, gpmI, fbp, rpiA, gapA, AJE14031.1, AJE14103.1, AJE14281.1, tpiA, pgi, prs, AJE14830.1, edd, glk, zwf, pgl, AJE14957.1, tal, eno, AJE15953.1, AJE16616.1, AJE16617.1, pgl-2, zwf-2, AJE16682.1, nudF, AJE16967.1, AJE16988.1, pgk, gapA-2, AJE16993.1, AJE17085.1, zwf-3, AJE17282.1
Pentose phosphate pathway, and Glyceraldehyde 3-phosphate dehydrogenase, C-terminal domain: AJE13535.1, AJE13565.1, AJE13687.1, gpmI, fbp, rpiA, gapA, AJE14031.1, AJE14281.1, tpiA, pgi, AJE14830.1, edd, glk, zwf, pgl, AJE14957.1, tal, eno, AJE15953.1, AJE16616.1, AJE16617.1, pgl-2, zwf-2, AJE16967.1, AJE16988.1, pgk, gapA-2, AJE16993.1, zwf-3, AJE17282.1
Pentose phosphate pathway, and Glycolytic process: AJE13535.1, AJE13565.1, AJE13687.1, gpmI, gapA, AJE14281.1, tpiA, pgi, AJE14830.1, edd, glk, zwf, pgl, AJE14957.1, eno, AJE15953.1, AJE16616.1, AJE16617.1, pgl-2, zwf-2, AJE16967.1, AJE16988.1, pgk, zwf-3, AJE17282.1
Glycolytic process, and Pentose phosphate pathway: AJE13535.1, AJE13687.1, gpmI, gapA, AJE14281.1, tpiA, pgi, AJE14830.1, eno, AJE15953.1, AJE16616.1, AJE16617.1, AJE16967.1, AJE16988.1, pgk, AJE17282.1
Glycolytic process, and KDPG and KHG aldolase: gpmI, gapA, tpiA, AJE14830.1, eno, AJE16616.1, AJE16617.1, AJE16988.1, pgk, AJE17282.1
Glycolytic process: gapA, tpiA, AJE16988.1, pgk, AJE17282.1
Pentose-phosphate shunt, oxidative branch: zwf, pgl, pgl-2, zwf-2, zwf-3
Pentose-phosphate shunt, and Carbohydrate phosphatase activity: fbp, rpiA, AJE14031.1, tal, gapA-2, AJE16993.1
Ribose phosphate diphosphokinase activity, and ADP-sugar diphosphatase activity: AJE14103.1, prs, AJE16682.1, nudF, AJE17085.1
Mixed, incl. Shikimate kinase, and PPIC-type PPIASE domain: AJE15245.1, AJE15246.1, AJE15249.1, AJE16615.1, AJE16620.1
Mixed, incl. Phosphotransferase system (PTS), and DeoR C terminal sensor domain: AJE14277.1, AJE14278.1, AJE14279.1, AJE14280.1, AJE15607.1, AJE15850.1, glpK, AJE15852.1, glpD-2, AJE16510.1, AJE17316.1
Phosphotransferase system (PTS): AJE14278.1, AJE14279.1, AJE14280.1, AJE15607.1, AJE16510.1
Glyoxylate and dicarboxylate metabolism, and Lactate metabolic process: AJE13873.1, AJE13874.1, glcE, glcF, AJE13877.1, glcB, AJE13879.1, AJE14032.1, AJE14507.1, AJE17366.1, AJE14508.1, AJE14509.1, AJE14510.1, AJE14511.1, AJE14857.1, AJE15418.1, AJE16175.1, AJE16226.1, AJE16429.1, pdhR, AJE16535.1, AJE16536.1, AJE16537.1, AJE16538.1, AJE16539.1, AJE16540.1
Mixed, incl. Cysteine-rich domain, and LUD domain: AJE13873.1, AJE13874.1, glcE, glcF, AJE13877.1, glcB, AJE13879.1, AJE14032.1, AJE14857.1, AJE15418.1, pdhR, AJE16535.1, AJE16536.1, AJE16537.1, AJE16538.1, AJE16539.1, AJE16540.1
